L-serine biosynthesis in Sulfurimonas hongkongensis

Class: Amino-acid biosynthesis. Proteins placed by automatic annotation (unreviewed entries).

Sub-pathway: L-serine from 3-phospho-D-glycerate
Step 1 of 3: phosphoglycerate dehydrogenase (EC 1.1.1.95); 2-oxoglutarate reductase (EC 1.1.1.399). Genes: M947_09255 (T0J346)
  (2R)-3-phosphoglycerate + NAD(+) = 3-phosphooxypyruvate + NADH + H(+) [RHEA:12641]
  (R)-2-hydroxyglutarate + NAD(+) = 2-oxoglutarate + NADH + H(+) [RHEA:49612]
Step 3 of 3: phosphoserine phosphatase (EC 3.1.3.3). Genes: M947_03395 (T0JG42)
  O-phospho-D-serine + H2O = D-serine + phosphate [RHEA:24873]
  O-phospho-L-serine + H2O = L-serine + phosphate [RHEA:21208]
